CDP-diacylglycerol biosynthesis in Hyaloscypha bicolor E

Class: Phospholipid metabolism. Proteins placed by automatic annotation (unreviewed entries).

Sub-pathway: CDP-diacylglycerol from sn-glycerol 3-phosphate
Step 3 of 3: phosphatidate cytidylyltransferase (EC 2.7.7.41). Genes: K444DRAFT_585861 (A0A2J6THW7)
  a 1,2-diacyl-sn-glycero-3-phosphate + CTP + H(+) = a CDP-1,2-diacyl-sn-glycerol + diphosphate [RHEA:16229]

Not placed at a step:
Other members. Genes: K444DRAFT_621796 (A0A2J6SI22)
